LOC107776190 targets (part 2 of 6)
Nicotiana tabacum, PlantRegMap

Genes with the motif in their promoter, continued:
LOC107771473, LOC107771483, LOC107771485, LOC107771496, LOC107771504, LOC107771510, LOC107771513, LOC107771516, LOC107771527, LOC107771530, LOC107771551, LOC107771555, LOC107771561, LOC107771562, LOC107771567, LOC107771569, LOC107771574, LOC107771586, LOC107771593, LOC107771595, LOC107771597, LOC107771598, LOC107771608, LOC107771613, LOC107771616,
LOC107771626, LOC107771674, LOC107771680, LOC107771688, LOC107771690, LOC107771695, LOC107771698, LOC107771699, LOC107771721, LOC107771740, LOC107771742, LOC107771752, LOC107771753, LOC107771775, LOC107771789, LOC107771791, LOC107771794, LOC107771812, LOC107771822, LOC107771827, LOC107771829, LOC107771830, LOC107771831, LOC107771832, LOC107771837,
LOC107771839, LOC107771844, LOC107771848, LOC107771852, LOC107771866, LOC107771872, LOC107771876, LOC107771877, LOC107771889, LOC107771898, LOC107771909, LOC107771916, LOC107771923, LOC107771930, LOC107771941, LOC107771944, LOC107771949, LOC107771953, LOC107771955, LOC107771964, LOC107771982, LOC107772001, LOC107772002, LOC107772011, LOC107772018,
LOC107772025, LOC107772028, LOC107772029, LOC107772032, LOC107772037, LOC107772039, LOC107772041, LOC107772075, LOC107772090, LOC107772093, LOC107772106, LOC107772108, LOC107772118, LOC107772119, LOC107772124, LOC107772127, LOC107772140, LOC107772155, LOC107772162, LOC107772165, LOC107772172, LOC107772176, LOC107772182, LOC107772187, LOC107772193,
LOC107772196, LOC107772200, LOC107772207, LOC107772232, LOC107772239, LOC107772250, LOC107772253, LOC107772257, LOC107772263, LOC107772274, LOC107772280, LOC107772293, LOC107772309, LOC107772321, LOC107772352, LOC107772363, LOC107772369, LOC107772375, LOC107772389, LOC107772392, LOC107772399, LOC107772402, LOC107772406, LOC107772407, LOC107772409,
LOC107772416, LOC107772417, LOC107772423, LOC107772444, LOC107772445, LOC107772455, LOC107772460, LOC107772462, LOC107772464, LOC107772472, LOC107772481, LOC107772485, LOC107772488, LOC107772519, LOC107772525, LOC107772554, LOC107772555, LOC107772557, LOC107772574, LOC107772575, LOC107772596, LOC107772627, LOC107772630, LOC107772634, LOC107772636,
LOC107772640, LOC107772643, LOC107772663, LOC107772674, LOC107772681, LOC107772685, LOC107772691, LOC107772705, LOC107772706, LOC107772712, LOC107772728, LOC107772742, LOC107772744, LOC107772747, LOC107772753, LOC107772755, LOC107772772, LOC107772781, LOC107772789, LOC107772792, LOC107772798, LOC107772803, LOC107772805, LOC107772822, LOC107772831,
LOC107772850, LOC107772911, LOC107772914, LOC107772932, LOC107772956, LOC107772957, LOC107772971, LOC107772976, LOC107772981, LOC107772994, LOC107773000, LOC107773003, LOC107773030, LOC107773032, LOC107773035, LOC107773045, LOC107773058, LOC107773063, LOC107773110, LOC107773111, LOC107773137, LOC107773144, LOC107773155, LOC107773156, LOC107773163,
LOC107773171, LOC107773181, LOC107773199, LOC107773202, LOC107773205, LOC107773207, LOC107773211, LOC107773235, LOC107773246, LOC107773255, LOC107773266, LOC107773273, LOC107773279, LOC107773285, LOC107773301, LOC107773314, LOC107773326, LOC107773345, LOC107773365, LOC107773385, LOC107773389, LOC107773390, LOC107773400, LOC107773401, LOC107773411,
LOC107773414, LOC107773415, LOC107773422, LOC107773448, LOC107773458, LOC107773464, LOC107773465, LOC107773494, LOC107773505, LOC107773508, LOC107773514, LOC107773545, LOC107773555, LOC107773561, LOC107773564, LOC107773565, LOC107773567, LOC107773573, LOC107773586, LOC107773589, LOC107773594, LOC107773600, LOC107773622, LOC107773654, LOC107773655,
LOC107773665, LOC107773672, LOC107773683, LOC107773685, LOC107773690, LOC107773695, LOC107773705, LOC107773731, LOC107773737, LOC107773738, LOC107773740, LOC107773746, LOC107773750, LOC107773754, LOC107773780, LOC107773789, LOC107773795, LOC107773802, LOC107773805, LOC107773808, LOC107773819, LOC107773828, LOC107773831, LOC107773852, LOC107773853,
LOC107773858, LOC107773872, LOC107773886, LOC107773894, LOC107773897, LOC107773899, LOC107773906, LOC107773917, LOC107773922, LOC107773926, LOC107773935, LOC107773939, LOC107773943, LOC107773985, LOC107773993, LOC107773997, LOC107774010, LOC107774012, LOC107774013, LOC107774014, LOC107774027, LOC107774039, LOC107774052, LOC107774054, LOC107774055,
LOC107774060, LOC107774067, LOC107774070, LOC107774073, LOC107774081, LOC107774090, LOC107774095, LOC107774109, LOC107774113, LOC107774120, LOC107774122, LOC107774133, LOC107774142, LOC107774147, LOC107774151, LOC107774155, LOC107774169, LOC107774170, LOC107774171, LOC107774174, LOC107774179, LOC107774210, LOC107774212, LOC107774218, LOC107774219,
LOC107774220, LOC107774221, LOC107774227, LOC107774229, LOC107774233, LOC107774236, LOC107774238, LOC107774245, LOC107774260, LOC107774262, LOC107774263, LOC107774272, LOC107774274, LOC107774281, LOC107774282, LOC107774285, LOC107774299, LOC107774307, LOC107774308, LOC107774309, LOC107774310, LOC107774314, LOC107774315, LOC107774318, LOC107774330,
LOC107774338, LOC107774363, LOC107774367, LOC107774378, LOC107774391, LOC107774400, LOC107774406, LOC107774410, LOC107774413, LOC107774415, LOC107774420, LOC107774421, LOC107774433, LOC107774436, LOC107774445, LOC107774451, LOC107774452, LOC107774456, LOC107774458, LOC107774459, LOC107774478, LOC107774480, LOC107774484, LOC107774488, LOC107774489,
LOC107774492, LOC107774506, LOC107774507, LOC107774510, LOC107774511, LOC107774518, LOC107774519, LOC107774522, LOC107774526, LOC107774538, LOC107774544, LOC107774545, LOC107774550, LOC107774551, LOC107774564, LOC107774580, LOC107774584, LOC107774588, LOC107774591, LOC107774597, LOC107774598, LOC107774602, LOC107774605, LOC107774611, LOC107774613,
LOC107774614, LOC107774615, LOC107774626, LOC107774636, LOC107774640, LOC107774647, LOC107774657, LOC107774658, LOC107774663, LOC107774664, LOC107774692, LOC107774696, LOC107774699, LOC107774729, LOC107774731, LOC107774735, LOC107774741, LOC107774742, LOC107774744, LOC107774749, LOC107774756, LOC107774765, LOC107774766, LOC107774767, LOC107774768,
LOC107774769, LOC107774774, LOC107774781, LOC107774793, LOC107774800, LOC107774801, LOC107774812, LOC107774823, LOC107774827, LOC107774838, LOC107774852, LOC107774855, LOC107774857, LOC107774867, LOC107774878, LOC107774891, LOC107774908, LOC107774915, LOC107774916, LOC107774937, LOC107774940, LOC107774946, LOC107774948, LOC107774949, LOC107774962,
LOC107774969, LOC107774971, LOC107774986, LOC107774987, LOC107774993, LOC107774995, LOC107775003, LOC107775004, LOC107775010, LOC107775015, LOC107775017, LOC107775025, LOC107775029, LOC107775035, LOC107775042, LOC107775051, LOC107775075, LOC107775080, LOC107775086, LOC107775092, LOC107775097, LOC107775109, LOC107775113, LOC107775119, LOC107775120,
LOC107775126, LOC107775129, LOC107775132, LOC107775142, LOC107775146, LOC107775153, LOC107775154, LOC107775161, LOC107775162, LOC107775164, LOC107775165, LOC107775170, LOC107775178, LOC107775189, LOC107775194, LOC107775211, LOC107775215, LOC107775228, LOC107775239, LOC107775240, LOC107775248, LOC107775249, LOC107775250, LOC107775256, LOC107775257,
LOC107775260, LOC107775264, LOC107775267, LOC107775269, LOC107775273, LOC107775279, LOC107775281, LOC107775283, LOC107775289, LOC107775295, LOC107775298, LOC107775305, LOC107775308, LOC107775313, LOC107775314, LOC107775317, LOC107775321, LOC107775323, LOC107775327, LOC107775335, LOC107775338, LOC107775343, LOC107775349, LOC107775365, LOC107775373,
LOC107775379, LOC107775383, LOC107775387, LOC107775402, LOC107775427, LOC107775428, LOC107775430, LOC107775435, LOC107775449, LOC107775466, LOC107775471, LOC107775476, LOC107775496, LOC107775497, LOC107775510, LOC107775515, LOC107775516, LOC107775518, LOC107775519, LOC107775528, LOC107775544, LOC107775546, LOC107775554, LOC107775565, LOC107775587,
LOC107775610, LOC107775616, LOC107775621, LOC107775627, LOC107775633, LOC107775635, LOC107775637, LOC107775640, LOC107775670, LOC107775690, LOC107775693, LOC107775704, LOC107775705, LOC107775711, LOC107775735, LOC107775736, LOC107775737, LOC107775738, LOC107775753, LOC107775776, LOC107775779, LOC107775785, LOC107775793, LOC107775797, LOC107775801,
LOC107775814, LOC107775815, LOC107775828, LOC107775830, LOC107775833, LOC107775857, LOC107775868, LOC107775879, LOC107775885, LOC107775898, LOC107775906, LOC107775914, LOC107775918, LOC107775921, LOC107775927, LOC107775932, LOC107775934, LOC107775936, LOC107775939, LOC107775942, LOC107775951, LOC107775959, LOC107775963, LOC107775967, LOC107775975,
LOC107775976, LOC107775980, LOC107775986, LOC107776002, LOC107776003, LOC107776007, LOC107776008, LOC107776020, LOC107776021, LOC107776025, LOC107776036, LOC107776037, LOC107776043, LOC107776050, LOC107776059, LOC107776063, LOC107776074, LOC107776098, LOC107776100, LOC107776104, LOC107776106, LOC107776117, LOC107776121, LOC107776122, LOC107776127,
LOC107776128, LOC107776150, LOC107776156, LOC107776159, LOC107776168, LOC107776173, LOC107776187, LOC107776205, LOC107776213, LOC107776221, LOC107776226, LOC107776232, LOC107776241, LOC107776242, LOC107776244, LOC107776249, LOC107776257, LOC107776261, LOC107776271, LOC107776274, LOC107776287, LOC107776302, LOC107776303, LOC107776315, LOC107776322,
LOC107776325, LOC107776326, LOC107776328, LOC107776331, LOC107776348, LOC107776355, LOC107776357, LOC107776361, LOC107776375, LOC107776379, LOC107776392, LOC107776396, LOC107776397, LOC107776400, LOC107776401, LOC107776423, LOC107776428, LOC107776429, LOC107776434, LOC107776436, LOC107776444, LOC107776445, LOC107776449, LOC107776456, LOC107776461,
LOC107776481, LOC107776490, LOC107776491, LOC107776502, LOC107776506, LOC107776513, LOC107776515, LOC107776524, LOC107776536, LOC107776540, LOC107776543, LOC107776565, LOC107776567, LOC107776568, LOC107776570, LOC107776585, LOC107776590, LOC107776600, LOC107776602, LOC107776608, LOC107776609, LOC107776631, LOC107776637, LOC107776644, LOC107776647,
LOC107776659, LOC107776663, LOC107776664, LOC107776667, LOC107776669, LOC107776674, LOC107776675, LOC107776679, LOC107776686, LOC107776694, LOC107776707, LOC107776708, LOC107776712, LOC107776716, LOC107776737, LOC107776740, LOC107776742, LOC107776753, LOC107776757, LOC107776760, LOC107776766, LOC107776772, LOC107776779, LOC107776780, LOC107776783,
LOC107776791, LOC107776792, LOC107776800, LOC107776810, LOC107776824, LOC107776830, LOC107776837, LOC107776846, LOC107776850, LOC107776855, LOC107776859, LOC107776860, LOC107776867, LOC107776869, LOC107776876, LOC107776882, LOC107776885, LOC107776886, LOC107776891, LOC107776902, LOC107776910, LOC107776915, LOC107776916, LOC107776930, LOC107776937,
LOC107776944, LOC107776975, LOC107776978, LOC107776979, LOC107776992, LOC107776998, LOC107777002, LOC107777010, LOC107777013, LOC107777014, LOC107777016, LOC107777019, LOC107777050, LOC107777052, LOC107777055, LOC107777066, LOC107777076, LOC107777079, LOC107777096, LOC107777099, LOC107777106, LOC107777107, LOC107777111, LOC107777122, LOC107777132,
LOC107777133, LOC107777136, LOC107777145, LOC107777148, LOC107777149, LOC107777156, LOC107777161, LOC107777163, LOC107777166, LOC107777169, LOC107777189, LOC107777202, LOC107777210, LOC107777211, LOC107777214, LOC107777219, LOC107777232, LOC107777246, LOC107777249, LOC107777250, LOC107777268, LOC107777271, LOC107777272, LOC107777273, LOC107777282,
LOC107777284, LOC107777303, LOC107777310, LOC107777325, LOC107777340, LOC107777342, LOC107777354, LOC107777359, LOC107777363, LOC107777378, LOC107777383, LOC107777384, LOC107777390, LOC107777391, LOC107777393, LOC107777409, LOC107777433, LOC107777437, LOC107777457, LOC107777459, LOC107777468, LOC107777476, LOC107777479, LOC107777491, LOC107777493,
LOC107777498, LOC107777499, LOC107777511, LOC107777517, LOC107777535, LOC107777565, LOC107777571, LOC107777575, LOC107777578, LOC107777580, LOC107777587, LOC107777591, LOC107777592, LOC107777611, LOC107777622, LOC107777630, LOC107777650, LOC107777651, LOC107777656, LOC107777660, LOC107777668, LOC107777670, LOC107777683, LOC107777685, LOC107777687,
LOC107777691, LOC107777694, LOC107777697, LOC107777705, LOC107777713, LOC107777717, LOC107777730, LOC107777733, LOC107777750, LOC107777763, LOC107777778, LOC107777790, LOC107777792, LOC107777794, LOC107777798, LOC107777813, LOC107777817, LOC107777823, LOC107777828, LOC107777832, LOC107777838, LOC107777839, LOC107777842, LOC107777853, LOC107777870,
LOC107777889, LOC107777894, LOC107777895, LOC107777897, LOC107777899, LOC107777913, LOC107777924, LOC107777931, LOC107777936, LOC107777944, LOC107777946, LOC107777947, LOC107777962, LOC107777979, LOC107777983, LOC107777987, LOC107777999, LOC107778002, LOC107778007, LOC107778015, LOC107778034, LOC107778041, LOC107778042, LOC107778044, LOC107778046,
LOC107778052, LOC107778057, LOC107778059, LOC107778062, LOC107778063, LOC107778066, LOC107778071, LOC107778088, LOC107778090, LOC107778103, LOC107778107, LOC107778112, LOC107778123, LOC107778124, LOC107778130, LOC107778138, LOC107778140, LOC107778143, LOC107778149, LOC107778153, LOC107778159, LOC107778162, LOC107778171, LOC107778177, LOC107778200,
LOC107778205, LOC107778221, LOC107778233, LOC107778240, LOC107778247, LOC107778255, LOC107778269, LOC107778277, LOC107778278, LOC107778281, LOC107778290, LOC107778292, LOC107778299, LOC107778310, LOC107778328, LOC107778336, LOC107778338, LOC107778340, LOC107778342, LOC107778343, LOC107778350, LOC107778352, LOC107778353, LOC107778370, LOC107778374,
LOC107778376, LOC107778385, LOC107778387, LOC107778401, LOC107778409, LOC107778411, LOC107778413, LOC107778418, LOC107778422, LOC107778427, LOC107778454, LOC107778459, LOC107778460, LOC107778465, LOC107778473, LOC107778476, LOC107778478, LOC107778481, LOC107778487, LOC107778492, LOC107778493, LOC107778495, LOC107778496, LOC107778497, LOC107778506,
LOC107778508, LOC107778528, LOC107778531, LOC107778534, LOC107778541, LOC107778542, LOC107778543, LOC107778547, LOC107778549, LOC107778554, LOC107778555, LOC107778560, LOC107778564, LOC107778566, LOC107778568, LOC107778585, LOC107778595, LOC107778600, LOC107778612, LOC107778615, LOC107778627, LOC107778635, LOC107778645, LOC107778646, LOC107778648,
LOC107778652, LOC107778654, LOC107778660, LOC107778664, LOC107778666, LOC107778667, LOC107778681, LOC107778694, LOC107778697, LOC107778712, LOC107778724, LOC107778727, LOC107778733, LOC107778747, LOC107778752, LOC107778757, LOC107778758, LOC107778766, LOC107778771, LOC107778772, LOC107778783, LOC107778788, LOC107778795, LOC107778807, LOC107778815,
LOC107778819, LOC107778820, LOC107778836, LOC107778845, LOC107778846, LOC107778874, LOC107778877, LOC107778881, LOC107778896, LOC107778897, LOC107778898, LOC107778903, LOC107778904, LOC107778907, LOC107778909, LOC107778913, LOC107778915, LOC107778942, LOC107778947, LOC107778948, LOC107778952, LOC107778959, LOC107778978, LOC107778979, LOC107778989,
LOC107778999, LOC107779014, LOC107779016, LOC107779017, LOC107779019, LOC107779021, LOC107779025, LOC107779027, LOC107779029, LOC107779031, LOC107779032, LOC107779038, LOC107779043, LOC107779051, LOC107779063, LOC107779064, LOC107779072, LOC107779077, LOC107779083, LOC107779084, LOC107779100, LOC107779107, LOC107779108, LOC107779115, LOC107779119,
LOC107779121, LOC107779130, LOC107779146, LOC107779151, LOC107779152, LOC107779159, LOC107779161, LOC107779167, LOC107779190, LOC107779191, LOC107779193, LOC107779199, LOC107779209, LOC107779224, LOC107779231, LOC107779235, LOC107779241, LOC107779242, LOC107779245, LOC107779247, LOC107779256, LOC107779266, LOC107779270, LOC107779314, LOC107779317,
LOC107779327, LOC107779332, LOC107779339, LOC107779345, LOC107779347, LOC107779350, LOC107779353, LOC107779356, LOC107779360, LOC107779367, LOC107779373, LOC107779386, LOC107779395, LOC107779404, LOC107779408, LOC107779419, LOC107779441, LOC107779444, LOC107779447, LOC107779457, LOC107779475, LOC107779478, LOC107779485, LOC107779489, LOC107779500,
LOC107779502, LOC107779504, LOC107779510, LOC107779517, LOC107779524, LOC107779532, LOC107779534, LOC107779536, LOC107779538, LOC107779546, LOC107779549, LOC107779552, LOC107779568, LOC107779576, LOC107779578, LOC107779579, LOC107779584, LOC107779587, LOC107779589, LOC107779600, LOC107779602, LOC107779613, LOC107779621, LOC107779626, LOC107779638,
LOC107779647, LOC107779650, LOC107779655, LOC107779667, LOC107779671, LOC107779673, LOC107779679, LOC107779685, LOC107779689, LOC107779702, LOC107779705, LOC107779713, LOC107779719, LOC107779727, LOC107779729, LOC107779745, LOC107779746, LOC107779754, LOC107779756, LOC107779766, LOC107779768, LOC107779789, LOC107779798, LOC107779808, LOC107779809,
LOC107779811, LOC107779813, LOC107779817, LOC107779818, LOC107779819, LOC107779834, LOC107779855, LOC107779859, LOC107779863, LOC107779877, LOC107779884, LOC107779899, LOC107779912, LOC107779927, LOC107779934, LOC107779942, LOC107779951, LOC107779952, LOC107779957, LOC107779963, LOC107779967, LOC107779968, LOC107779975, LOC107779982, LOC107779987,
LOC107779991, LOC107779994, LOC107779997, LOC107779999, LOC107780003, LOC107780004, LOC107780008, LOC107780016, LOC107780018, LOC107780022, LOC107780023, LOC107780036, LOC107780043, LOC107780051, LOC107780058, LOC107780063, LOC107780077, LOC107780083, LOC107780089, LOC107780092, LOC107780096, LOC107780101, LOC107780111, LOC107780113, LOC107780128,
LOC107780141, LOC107780151, LOC107780164, LOC107780170, LOC107780172, LOC107780184, LOC107780185, LOC107780189, LOC107780194, LOC107780204, LOC107780211, LOC107780217, LOC107780218, LOC107780221, LOC107780222, LOC107780227, LOC107780228, LOC107780230, LOC107780232, LOC107780264, LOC107780265, LOC107780276, LOC107780279, LOC107780280, LOC107780281,
LOC107780282, LOC107780283, LOC107780297, LOC107780305, LOC107780312, LOC107780316, LOC107780317, LOC107780319, LOC107780320, LOC107780322, LOC107780325, LOC107780332, LOC107780333, LOC107780341, LOC107780345, LOC107780353, LOC107780355, LOC107780356, LOC107780361, LOC107780372, LOC107780379, LOC107780383, LOC107780385, LOC107780389, LOC107780392,
LOC107780409, LOC107780410, LOC107780411, LOC107780418, LOC107780420, LOC107780431, LOC107780433, LOC107780434, LOC107780454, LOC107780460, LOC107780467, LOC107780482, LOC107780485, LOC107780493, LOC107780495, LOC107780499, LOC107780500, LOC107780505, LOC107780507, LOC107780511, LOC107780514, LOC107780532, LOC107780533, LOC107780536, LOC107780544,
LOC107780552, LOC107780557, LOC107780562, LOC107780563, LOC107780567, LOC107780570, LOC107780578, LOC107780579, LOC107780591, LOC107780592, LOC107780593, LOC107780603, LOC107780616, LOC107780619, LOC107780626, LOC107780630, LOC107780635, LOC107780638, LOC107780643, LOC107780652, LOC107780673, LOC107780684, LOC107780689, LOC107780699, LOC107780704,
LOC107780712, LOC107780713, LOC107780715, LOC107780728, LOC107780731, LOC107780739, LOC107780741, LOC107780748, LOC107780749, LOC107780752, LOC107780781, LOC107780790, LOC107780802, LOC107780803, LOC107780807, LOC107780821, LOC107780826, LOC107780828, LOC107780829, LOC107780830, LOC107780836, LOC107780838, LOC107780850, LOC107780855, LOC107780856,
LOC107780873, LOC107780885, LOC107780893, LOC107780907, LOC107780915, LOC107780926, LOC107780939, LOC107780942, LOC107780943, LOC107780947, LOC107780963, LOC107780966, LOC107780977, LOC107780990, LOC107780995, LOC107780996, LOC107780999, LOC107781004, LOC107781011, LOC107781013, LOC107781020, LOC107781035, LOC107781042, LOC107781043, LOC107781059,
LOC107781079, LOC107781085, LOC107781086, LOC107781097, LOC107781104, LOC107781110, LOC107781112, LOC107781113, LOC107781150, LOC107781164, LOC107781172, LOC107781181, LOC107781195, LOC107781199, LOC107781201, LOC107781203, LOC107781207, LOC107781212, LOC107781226, LOC107781230, LOC107781247, LOC107781259, LOC107781268, LOC107781273, LOC107781288,
LOC107781290, LOC107781294, LOC107781333, LOC107781341, LOC107781345, LOC107781356, LOC107781371, LOC107781377, LOC107781379, LOC107781403, LOC107781405, LOC107781410, LOC107781412, LOC107781420, LOC107781440, LOC107781442, LOC107781470, LOC107781483, LOC107781485, LOC107781490, LOC107781513, LOC107781518, LOC107781521, LOC107781527, LOC107781534,
LOC107781536, LOC107781553, LOC107781563, LOC107781575, LOC107781596, LOC107781598, LOC107781602, LOC107781609, LOC107781619, LOC107781620, LOC107781642, LOC107781644, LOC107781655, LOC107781659, LOC107781668, LOC107781678, LOC107781681, LOC107781691, LOC107781697, LOC107781703, LOC107781713, LOC107781720, LOC107781721, LOC107781737, LOC107781740,
LOC107781744, LOC107781745, LOC107781749, LOC107781751, LOC107781754, LOC107781760, LOC107781764, LOC107781773, LOC107781786, LOC107781799, LOC107781801, LOC107781805, LOC107781806, LOC107781808, LOC107781812, LOC107781815, LOC107781822, LOC107781824, LOC107781828, LOC107781832, LOC107781836, LOC107781851, LOC107781856, LOC107781861, LOC107781863,
LOC107781872, LOC107781873, LOC107781879, LOC107781885, LOC107781887, LOC107781894, LOC107781908, LOC107781914, LOC107781932, LOC107781933, LOC107781937, LOC107781946, LOC107781951, LOC107781955, LOC107781960, LOC107781967, LOC107781980, LOC107781984, LOC107781987, LOC107781993, LOC107781994, LOC107782000, LOC107782003, LOC107782005, LOC107782012,
LOC107782019, LOC107782025, LOC107782036, LOC107782037, LOC107782046, LOC107782052, LOC107782057, LOC107782060, LOC107782066, LOC107782067, LOC107782073, LOC107782081, LOC107782093, LOC107782101, LOC107782102, LOC107782103, LOC107782118, LOC107782119, LOC107782120, LOC107782121, LOC107782124, LOC107782145, LOC107782158, LOC107782168, LOC107782177,
LOC107782189, LOC107782192, LOC107782197, LOC107782201, LOC107782219, LOC107782224, LOC107782225, LOC107782234, LOC107782238, LOC107782260, LOC107782270, LOC107782277, LOC107782278, LOC107782299, LOC107782308, LOC107782311, LOC107782313, LOC107782317, LOC107782320, LOC107782323, LOC107782325, LOC107782329, LOC107782331, LOC107782342, LOC107782344,
LOC107782346, LOC107782356, LOC107782370, LOC107782377, LOC107782379, LOC107782380, LOC107782384, LOC107782389, LOC107782390, LOC107782399, LOC107782406, LOC107782408, LOC107782410, LOC107782424, LOC107782425, LOC107782429, LOC107782439, LOC107782445, LOC107782447, LOC107782449, LOC107782455, LOC107782491, LOC107782493, LOC107782499, LOC107782504,
LOC107782518, LOC107782526, LOC107782538, LOC107782542, LOC107782544, LOC107782551, LOC107782554, LOC107782561, LOC107782567, LOC107782586, LOC107782590, LOC107782598, LOC107782603, LOC107782614, LOC107782615, LOC107782630, LOC107782635, LOC107782657, LOC107782690, LOC107782694, LOC107782697, LOC107782698, LOC107782704, LOC107782707, LOC107782712,
LOC107782724, LOC107782737, LOC107782743, LOC107782749, LOC107782751, LOC107782755, LOC107782761, LOC107782771, LOC107782772, LOC107782773, LOC107782786, LOC107782787, LOC107782796, LOC107782798, LOC107782819, LOC107782820, LOC107782823, LOC107782825, LOC107782827, LOC107782833, LOC107782840, LOC107782852, LOC107782856, LOC107782858, LOC107782864,
LOC107782866, LOC107782885, LOC107782891, LOC107782893, LOC107782895, LOC107782898, LOC107782900, LOC107782903, LOC107782921, LOC107782925, LOC107782953, LOC107782961, LOC107782966, LOC107782967, LOC107782975, LOC107782989, LOC107782996, LOC107783002, LOC107783006, LOC107783016, LOC107783026, LOC107783033, LOC107783053, LOC107783056, LOC107783057,
LOC107783095, LOC107783107, LOC107783110, LOC107783120, LOC107783134, LOC107783139, LOC107783151, LOC107783152, LOC107783157, LOC107783160, LOC107783173, LOC107783176, LOC107783183, LOC107783196, LOC107783202, LOC107783206, LOC107783208, LOC107783212, LOC107783217, LOC107783228, LOC107783230, LOC107783237, LOC107783239, LOC107783241, LOC107783248,
LOC107783250, LOC107783264, LOC107783266, LOC107783268, LOC107783274, LOC107783277, LOC107783290, LOC107783301, LOC107783326, LOC107783328, LOC107783332, LOC107783352, LOC107783357, LOC107783385, LOC107783390, LOC107783403, LOC107783407, LOC107783417, LOC107783419, LOC107783421, LOC107783425, LOC107783430, LOC107783434, LOC107783443, LOC107783447,
LOC107783454, LOC107783468, LOC107783470, LOC107783486, LOC107783491, LOC107783493, LOC107783497, LOC107783502, LOC107783503, LOC107783505, LOC107783516, LOC107783524, LOC107783539, LOC107783552, LOC107783554, LOC107783555, LOC107783558, LOC107783561, LOC107783564, LOC107783565, LOC107783569, LOC107783579, LOC107783585, LOC107783593, LOC107783597,
LOC107783598, LOC107783602, LOC107783606, LOC107783615, LOC107783621, LOC107783633, LOC107783634, LOC107783638, LOC107783640, LOC107783645, LOC107783646, LOC107783650, LOC107783652, LOC107783660, LOC107783662, LOC107783670, LOC107783673, LOC107783697, LOC107783700, LOC107783701, LOC107783708, LOC107783711, LOC107783718, LOC107783722, LOC107783731,
LOC107783733, LOC107783735, LOC107783737, LOC107783740, LOC107783751, LOC107783781, LOC107783784, LOC107783790, LOC107783823, LOC107783852, LOC107783873, LOC107783881, LOC107783884, LOC107783885, LOC107783887, LOC107783890, LOC107783892, LOC107783912, LOC107783927, LOC107783931, LOC107783942, LOC107783944, LOC107783947, LOC107783949, LOC107783951,
LOC107783957, LOC107783978, LOC107783988, LOC107784020, LOC107784026, LOC107784037, LOC107784040, LOC107784043, LOC107784049, LOC107784066, LOC107784072, LOC107784084, LOC107784099, LOC107784106, LOC107784110, LOC107784121, LOC107784122, LOC107784125, LOC107784130, LOC107784145, LOC107784148, LOC107784173, LOC107784176, LOC107784195, LOC107784197,
LOC107784198, LOC107784206, LOC107784215, LOC107784226, LOC107784234, LOC107784237, LOC107784240, LOC107784244, LOC107784245, LOC107784258, LOC107784268, LOC107784293, LOC107784298, LOC107784301, LOC107784303, LOC107784311, LOC107784317, LOC107784320, LOC107784325, LOC107784332, LOC107784333, LOC107784339, LOC107784347, LOC107784363, LOC107784366
